# Glycolysis / Gluconeogenesis - Chitinimonas arctica
KEGG pathway cari00010
Organism: Chitinimonas arctica (Prokaryotes > Bacteria > Betaproteobacteria > Chitinimonas)
The steps and any description are KEGG's general ones. This genome's genes are matched to them by orthology.
Class: Metabolism > Carbohydrate metabolism

Glycolysis (Embden-Meyerhof pathway), glucose => pyruvate (module M00001, complete in this genome)
1. alpha-D-Glucose => alpha-D-Glucose 6-phosphate. ATP + alpha-D-Glucose <=> ADP + alpha-D-Glucose 6-phosphate (R01786, EC 2.7.1.2). Catalysed by glucokinase: FNU76_23395.
2. alpha-D-Glucose 6-phosphate <=> D-Fructose 6-phosphate (R13199, EC 5.3.1.9). Catalysed by glucose-6-phosphate isomerase: FNU76_23405.
3. D-Fructose 6-phosphate => D-Fructose 1,6-bisphosphate. ATP + D-Fructose 6-phosphate <=> ADP + D-Fructose 1,6-bisphosphate (R00756, EC 2.7.1.11). Catalysed by ATP-dependent phosphofructokinase / diphosphate-dependent phosphofructokinase: FNU76_07585.
4. D-Fructose 1,6-bisphosphate <=> Glycerone phosphate + D-Glyceraldehyde 3-phosphate (R01068, EC 4.1.2.13). Catalysed by fructose-bisphosphate aldolase, class II: FNU76_11430.
5. Glycerone phosphate <=> D-Glyceraldehyde 3-phosphate. D-Glyceraldehyde 3-phosphate <=> Glycerone phosphate (R01015, EC 5.3.1.1). Catalysed by triosephosphate isomerase (TIM): FNU76_02970.
6. D-Glyceraldehyde 3-phosphate <=> 3-Phospho-D-glyceroyl phosphate. D-Glyceraldehyde 3-phosphate + Orthophosphate + NAD+ <=> 3-Phospho-D-glyceroyl phosphate + NADH + H+ (R01061, EC 1.2.1.12). Catalysed by glyceraldehyde 3-phosphate dehydrogenase (phosphorylating): gap (FNU76_11415), gap (FNU76_23330).
7. 3-Phospho-D-glyceroyl phosphate <=> 3-Phospho-D-glycerate. ATP + 3-Phospho-D-glycerate <=> ADP + 3-Phospho-D-glyceroyl phosphate (R01512, EC 2.7.2.3). Catalysed by phosphoglycerate kinase: FNU76_11420.
8. 3-Phospho-D-glycerate <=> 2-Phospho-D-glycerate. 2-Phospho-D-glycerate <=> 3-Phospho-D-glycerate (R01518, EC 5.4.2.12). Catalysed by 2,3-bisphosphoglycerate-independent phosphoglycerate mutase: FNU76_22360.
9. 2-Phospho-D-glycerate <=> Phosphoenolpyruvate. 2-Phospho-D-glycerate <=> Phosphoenolpyruvate + H2O (R00658, EC 4.2.1.11). Catalysed by enolase 1/2/3: FNU76_01330.
10. Phosphoenolpyruvate => Pyruvate. ATP + Pyruvate <=> ADP + Phosphoenolpyruvate (R00200, EC 2.7.1.40). Catalysed by pyruvate kinase: pyk (FNU76_23595).

Pyruvate oxidation, pyruvate => acetyl-CoA (module M00307, complete in this genome)
1. Pyruvate + Thiamin diphosphate => 2-(alpha-Hydroxyethyl)thiamine diphosphate. Pyruvate + Thiamin diphosphate <=> 2-(alpha-Hydroxyethyl)thiamine diphosphate + CO2 (R00014, EC 1.2.4.1). Catalysed by pyruvate dehydrogenase E1 component: aceE (FNU76_23415).
2. 2-(alpha-Hydroxyethyl)thiamine diphosphate + Enzyme N6-(lipoyl)lysine <=> [Dihydrolipoyllysine-residue acetyltransferase] S-acetyldihydrolipoyllysine + Thiamin diphosphate (R03270, EC 1.2.4.1). Catalysed by pyruvate dehydrogenase E1 component: aceE.
3. [Dihydrolipoyllysine-residue acetyltransferase] S-acetyldihydrolipoyllysine <=> Acetyl-CoA + Enzyme N6-(dihydrolipoyl)lysine. Acetyl-CoA + Enzyme N6-(dihydrolipoyl)lysine <=> CoA + [Dihydrolipoyllysine-residue acetyltransferase] S-acetyldihydrolipoyllysine (R02569, EC 2.3.1.12). Catalysed by pyruvate dehydrogenase E2 component (dihydrolipoyllysine-residue acetyltransferase): aceF (FNU76_23420).
  Alternative to steps 1-3: Pyruvate => Acetyl-CoA. Pyruvate + CoA + NAD+ <=> Acetyl-CoA + CO2 + NADH + H+ (R00209, EC 1.2.1.104). Catalysed by pyruvate dehydrogenase E1 component: aceE; dihydrolipoyl dehydrogenase: lpdA (FNU76_20845), lpdA (FNU76_23425); pyruvate dehydrogenase E2 component (dihydrolipoyllysine-residue acetyltransferase): aceF.
4. Enzyme N6-(dihydrolipoyl)lysine <=> Enzyme N6-(lipoyl)lysine. Enzyme N6-(dihydrolipoyl)lysine + NAD+ <=> Enzyme N6-(lipoyl)lysine + NADH + H+ (R07618, EC 1.8.1.4). Catalysed by dihydrolipoyl dehydrogenase: lpdA.

Gluconeogenesis, oxaloacetate => fructose-6P (module M00003, partly present)
1. Oxaloacetate => Phosphoenolpyruvate. GTP + Oxaloacetate <=> GDP + Phosphoenolpyruvate + CO2 (R00431, EC 4.1.1.32). Catalysed by phosphoenolpyruvate carboxykinase (GTP): FNU76_07600. Alternatively: ITP + Oxaloacetate <=> IDP + Phosphoenolpyruvate + CO2 (R00726, EC 4.1.1.32). Catalysed by phosphoenolpyruvate carboxykinase (GTP): FNU76_07600.
2. Phosphoenolpyruvate <=> 2-Phospho-D-glycerate. Reaction R00658 (FNU76_01330), as in step 9 of module M00001.
3. 2-Phospho-D-glycerate <=> 3-Phospho-D-glycerate. Reaction R01518 (FNU76_22360), as in step 8 of module M00001.
4. 3-Phospho-D-glycerate <=> 3-Phospho-D-glyceroyl phosphate. Reaction R01512 (FNU76_11420), as in step 7 of module M00001.
5. 3-Phospho-D-glyceroyl phosphate <=> D-Glyceraldehyde 3-phosphate. Reaction R01061 (gap), as in step 6 of module M00001.
6. D-Glyceraldehyde 3-phosphate <=> Glycerone phosphate. Reaction R01015 (FNU76_02970), as in step 5 of module M00001.
7. Glycerone phosphate + D-Glyceraldehyde 3-phosphate <=> D-Fructose 1,6-bisphosphate. Reaction R01068 (FNU76_11430), as in step 4 of module M00001.
8. D-Fructose 1,6-bisphosphate => D-Fructose 6-phosphate. Reaction R00762. No gene is listed for this step.

Further reactions
  beta-D-Glucose => beta-D-Glucose 6-phosphate. ATP + beta-D-Glucose <=> ADP + beta-D-Glucose 6-phosphate (R01600, EC 2.7.1.2). Catalysed by glucokinase: FNU76_23395.
  alpha-D-Glucose 6-phosphate <=> beta-D-Glucose 6-phosphate (R02739, EC 5.1.3.15, 5.3.1.9). Catalysed by glucose-6-phosphate 1-epimerase: FNU76_05655; glucose-6-phosphate isomerase: FNU76_23405.
  alpha-D-Glucose 6-phosphate <=> beta-D-Fructose 6-phosphate (R02740, EC 5.3.1.9). Catalysed by glucose-6-phosphate isomerase: FNU76_23405.
  D-Fructose 6-phosphate <=> D-Fructose 1,6-bisphosphate. Diphosphate + D-Fructose 6-phosphate <=> Orthophosphate + D-Fructose 1,6-bisphosphate (R00764, EC 2.7.1.90). Catalysed by ATP-dependent phosphofructokinase / diphosphate-dependent phosphofructokinase: FNU76_07585.
  Pyruvate <=> Phosphoenolpyruvate. ATP + Pyruvate + H2O <=> AMP + Phosphoenolpyruvate + Orthophosphate (R00199, EC 2.7.9.2). Catalysed by pyruvate, water dikinase: ppsA (FNU76_01345).
  Acetate => Acetyl-CoA. ATP + Acetate + CoA <=> AMP + Diphosphate + Acetyl-CoA (R00235, EC 6.2.1.1). Catalysed by acetyl-CoA synthetase: acs (FNU76_13990).
  Acetaldehyde <=> Acetate. Acetaldehyde + NAD+ + H2O <=> Acetate + NADH + H+ (R00710, EC 1.2.1.3). Catalysed by aldehyde dehydrogenase (NAD+): FNU76_16185.
  Ethanol <=> Acetaldehyde. Ethanol + NAD+ <=> Acetaldehyde + NADH + H+ (R00754, EC 1.1.1.1). Catalysed by S-(hydroxymethyl)glutathione dehydrogenase / alcohol dehydrogenase: FNU76_06995.
  D-Glucose 1-phosphate <=> alpha-D-Glucose 6-phosphate (R00959, EC 5.4.2.2). Catalysed by phosphoglucomutase: FNU76_14825; phosphomannomutase / phosphoglucomutase: FNU76_17395.

Modules complete in this genome
  Glycolysis, core module involving three-carbon compounds (M00002)
  Glycolysis (Embden-Meyerhof pathway), glucose => pyruvate (M00001)
  Pyruvate oxidation, pyruvate => acetyl-CoA (M00307)
